Organism: Nelumbo nucifera

Inferred computationally, by protein orthology, from the curated rice pathway; names of forms and residue numbers follow that pathway's proteins.

Steps, following the curated links (steps without a link are placed after those that make their inputs):

Reaction 1: Conversion of arginine to ornithine
Equation: H2O + L-Arg => Urea + L-Orn
Location: mitochondrial matrix
Catalysed by: NNU_18223-RA, arginase activity (EC 3.5.3.1)
Where:
  L-Arg = L-argininium(1+)
  L-Orn = L-ornithinium(1+)
Follows, from another pathway: Synthesis of Arginine from L-argininosuccinate
Leads to: step 2

Reaction 2: Conversion of ornithine to glutamate g-semialdehyde
Equation: L-Orn + 2OG => L-Glu5S + L-Glu
Location: mitochondrial matrix
Catalysed by: NNU_11089-RA, L-ornithine transaminase activity (EC 2.6.1.13)
Where:
  2OG = 2-oxoglutarate(2-)
  L-Glu5S = L-glutamic 5-semialdehyde zwitterion
  L-Glu = L-glutamate(1-)

Reaction 3: Conversion of P5C to L-Pro
Equation: 1PYR-5COOH + NAD(P)H + H+ => L-Pro + NAD(P)+
Location: cytosol
Catalysed by: NNU_15496-RA, pyrroline-5-carboxylate reductase activity (EC 1.5.1.2)
Where:
  1PYR-5COOH = (S)-1-pyrroline-5-carboxylate
  L-Pro = L-proline zwitterion

Members (3): NNU_11089-RA, NNU_15496-RA, NNU_18223-RA

Name of the pathway: Arginine degradation
Plant Reactome R-NNU-1119289; GO: obsolete L-arginine catabolic process to proline via ornithine (GO:0010121)

Parent pathway: Amino acid biosynthesis